Organism: Grus americana. Proteins placed by automatic annotation (unreviewed entries).

Member: gamma-glutamyltransferase (EC 2.3.2.2); glutathione gamma-glutamate hydrolase (EC 3.4.19.13). Genes: Ggt1 (GRUAME_R06290, A0A850U8Y1)
  an N-terminal (5-L-glutamyl)-[peptide] + an alpha-amino acid = 5-L-glutamyl amino acid + an N-terminal L-alpha-aminoacyl-[peptide] [RHEA:23904]
  an S-substituted glutathione + H2O = an S-substituted L-cysteinylglycine + L-glutamate [RHEA:59468]
  glutathione + H2O = L-cysteinylglycine + L-glutamate [RHEA:28807]
Member: glutathione gamma-glutamate hydrolase (EC 3.4.19.13); gamma-glutamyltransferase (EC 2.3.2.2); leukotriene-C4 hydrolase (EC 3.4.19.14). Genes: Ggt5 (GRUAME_R06656, A0A850UAH2)
  glutathione + H2O = L-cysteinylglycine + L-glutamate [RHEA:28807]
  an N-terminal (5-L-glutamyl)-[peptide] + an alpha-amino acid = 5-L-glutamyl amino acid + an N-terminal L-alpha-aminoacyl-[peptide] [RHEA:23904]
  an S-substituted glutathione + H2O = an S-substituted L-cysteinylglycine + L-glutamate [RHEA:59468]
  leukotriene C4 + H2O = leukotriene D4 + L-glutamate [RHEA:31563]
  S-[(2E,6E,10E)-geranylgeranyl]-L-glutathione + H2O = S-[(2E,6E,10E)-geranylgeranyl]-L-cysteinylglycine + L-glutamate [RHEA:65120]

Pathway: glutathione metabolism (sulfur metabolism) in Grus americana.
